Organism: Atopobium minutum 10063974. Proteins placed by automatic annotation (unreviewed entries).

Sub-pathway: L-homoserine from L-aspartate
Step 1 of 3: aspartate kinase (EC 2.7.2.4). Genes: HMPREF1091_00637 (N2BSY0)
  L-aspartate + ATP = 4-phospho-L-aspartate + ADP [RHEA:23776]
Step 2 of 3: aspartate-semialdehyde dehydrogenase (EC 1.2.1.11). Genes: asd (HMPREF1091_00638, N2BXL2)
  L-aspartate 4-semialdehyde + phosphate + NADP(+) = 4-phospho-L-aspartate + NADPH + H(+) [RHEA:24284]
Step 3 of 3: homoserine dehydrogenase (EC 1.1.1.3). Genes: HMPREF1091_00636 (N2BIR8)
  L-homoserine + NAD(+) = L-aspartate 4-semialdehyde + NADH + H(+) [RHEA:15757]
  L-homoserine + NADP(+) = L-aspartate 4-semialdehyde + NADPH + H(+) [RHEA:15761]

Pathway: L-methionine biosynthesis via de novo pathway (amino-acid biosynthesis) in Atopobium minutum 10063974.
